# Vesicle trafficking > post-Golgi trafficking > target membrane fusion > regulation > tethering factor (TNO1)

Organism: Zostera marina
Source: MapMan bin assignment (PLAZA 5.0)

Genes assigned to this bin (1):
- Zosma05g08160

Identifier: 22.3.5.2.2
Parent bin: Vesicle trafficking > post-Golgi trafficking > target membrane fusion > regulation
